Pyridoxal phosphate biosynthesis in Plantibacter sp. PA-3-X8

Genome GCF_003856975.1 (Actinomycetota); 5 of 8 orthologous groups present.

- dxs, Deoxyxylulose-5-phosphate synthase (COG1154; EC 2.2.1.7): EAO79_RS13540 (WP_124769308.1, 654 aa)
  D-glyceraldehyde 3-phosphate + pyruvate + H(+) = 1-deoxy-D-xylulose 5-phosphate + CO2
- pdxK, Pyridoxal/pyridoxine/pyridoxamine kinase (COG2240; EC 2.7.1.35): EAO79_RS04870 (WP_124768038.1, 282 aa)
  pyridoxal + ATP = pyridoxal 5'-phosphate + ADP + H(+)
- pdxH, Pyridoxine/pyridoxamine 5'-phosphate oxidase (COG0259; EC 1.4.3.5): EAO79_RS06640 (WP_124768455.1, 215 aa)
  (1) pyridoxamine 5'-phosphate + O2 + H2O = pyridoxal 5'-phosphate + H2O2 + NH4(+). (2) pyridoxine 5'-phosphate + O2 = pyridoxal 5'-phosphate + H2O2
- SNZ1, Pyridoxal 5'-phosphate synthase subunit PdxS (COG0214; EC 4.3.3.6): EAO79_RS13740 (WP_079705912.1, 301 aa)
  aldehydo-D-ribose 5-phosphate + D-glyceraldehyde 3-phosphate + L-glutamine = pyridoxal 5'-phosphate + L-glutamate + phosphate + 3 H2O + H(+)
- SNZ2, Pyridoxal 5'-phosphate synthase subunit PdxT (glutamine amidotransferase) (COG0311; EC 4.3.3.6): EAO79_RS13745 (WP_124769332.1, 198 aa)
  aldehydo-D-ribose 5-phosphate + D-glyceraldehyde 3-phosphate + L-glutamine = pyridoxal 5'-phosphate + L-glutamate + phosphate + 3 H2O + H(+)
Not found in this genome: PdxB (COG1052), pdxA (COG1995), pdxJ (COG0854)
